A KEGG organism pathway
Organism: Variovorax boronicumulans (Prokaryotes > Bacteria > Betaproteobacteria > Variovorax)
Projected from a reference pathway through KEGG orthologs, so not all of it need apply to this organism.

[Reactions]
O-1-Alk-1-enyl-2-acyl-sn-glycero-3-phosphoethanolamine => 1-(1-Alkenyl)-sn-glycero-3-phosphoethanolamine. O-1-Alk-1-enyl-2-acyl-sn-glycero-3-phosphoethanolamine + H2O <=> 1-(1-Alkenyl)-sn-glycero-3-phosphoethanolamine + Carboxylate (R07379, EC 3.1.1.4). Catalysed by phospholipase A1/A2: CKY39_03490.
O-1-Alk-1-enyl-2-acyl-sn-glycero-3-phosphoethanolamine => 1-Alkenyl-2-acylglycerol. O-1-Alk-1-enyl-2-acyl-sn-glycero-3-phosphoethanolamine + H2O <=> 1-Alkenyl-2-acylglycerol + Ethanolamine phosphate (R07381, EC 3.1.4.3). Catalysed by phospholipase C: CKY39_05360, CKY39_05365, CKY39_14975.
1-Radyl-2-acyl-sn-glycero-3-phosphocholine => 1-Organyl-2-lyso-sn-glycero-3-phosphocholine. 1-Radyl-2-acyl-sn-glycero-3-phosphocholine + H2O <=> 1-Organyl-2-lyso-sn-glycero-3-phosphocholine + Carboxylate (R07387, EC 3.1.1.4). Catalysed by phospholipase A1/A2: CKY39_03490.

The pathway described above: Ether lipid metabolism - Variovorax boronicumulans
KEGG pathway vbo00565
Class: Metabolism > Lipid metabolism
